AKT signaling and ARTD family members
Organism: Sus scrofa. WikiPathways WP5531.
This pathway was inferred from Homo sapiens pathway WP5531.gpml (WP5531_r140843) with a 94.0% conversion rate.
Classified as: signaling pathway

There are only a few conflicting findings regarding the regulation of ARTD family members by AKT signaling. In one type of astrocyte, seizure induction increased both PARP1 levels and enzymatic activity, whereas in another type, seizures resulted in a decrease in PARP1 and its activity. In both scenarios, inhibiting AKT signaling reduced PARP1 protein levels and activity. This suggests that AKT may play a role in promoting PARP1 expression and signaling.

Inspired by figure 5 in Boehi et al. (2021).

Steps of the pathway:
- Adaptor modifies Class 1 catalytic; Class 1 regulatory; Class 2; Class 3; PI3K (PIK3CA, PIK3CB, PIK3CG, PIK3CD, PIK3R1, PIK3R2, PIK3R3, PIK3R4, PIK3R5, PIK3R6, PIK3C2A, PIK3C2B, PIK3C2G)
- PDK1 -> (AKT1, AKT2, AKT3)
- (AKT1, AKT2, AKT3) -> (AKT1, AKT2, AKT3)
- (AKT1, AKT2, AKT3) -| (TSC1, TSC2)
- (AKT1, AKT2, AKT3) -> FOXO1
- (AKT1, AKT2, AKT3) -> PARP1 [nucleus]
- (TSC1, TSC2) -| RPTOR:MTOR:MLST8 complex
- (PARP1, PARP2, PARP3) => PHLPP1
- PHLPP1 -| (AKT1, AKT2, AKT3)
- SIRT1 [nucleus] -> (AKT1, AKT2, AKT3)
- PARP2 [nucleus] <-> Class 1 catalytic; Class 1 regulatory; Class 2; Class 3; PI3K (PIK3CA, PIK3CB, PIK3CG, PIK3CD, PIK3R1, PIK3R2, PIK3R3, PIK3R4, PIK3R5, PIK3R6, PIK3C2A, PIK3C2B, PIK3C2G) (dashed line)
- PARP3 [nucleus] -> GSK3B
- GSK3B -| RICTOR:MAPKAP1:MLST8:MTOR complex
- RICTOR:MAPKAP1:MLST8:MTOR complex -> (AKT1, AKT2, AKT3)
- SIRT1 [nucleus] -> (TSC1, TSC2)
- SIRT1 [nucleus] <-> PARP1 [nucleus]
- PARP1 [nucleus] -> GSK3B
- PARP1 [nucleus] -> AKT; NEMO (AKT1:AKT2:AKT3:IKBKG:MTOR:ATM complex)
- PARP1 [nucleus] -> ATP [nucleus]
- PARP1 [nucleus] -> FOXO1 [nucleus]
- AKT; NEMO (AKT1:AKT2:AKT3:IKBKG:MTOR:ATM complex) -> (AKT1, AKT2, AKT3)
- ATP [nucleus] -| STK11
- STK11 -> AMPK
- STK11 -> (TSC1, TSC2)
- FOXO1 [nucleus] drives transcription or translation of p27Kip [nucleus]

Gene products (34): GSK3B, PHLPP1, PDK1, STK11, TSC1, FOXO1, SIRT1, PARP1, PARP2, PARP3, TSC2, PIK3CA, PIK3CB, PIK3CG, PIK3CD, PIK3R1, PIK3R2, PIK3R3, PIK3R4, PIK3R5, PIK3R6, PIK3C2A, PIK3C2B, PIK3C2G, RPTOR, MTOR, MLST8, RICTOR, MAPKAP1, AKT1, AKT2, AKT3, IKBKG, ATM

Small molecules: ATP

Linked pathways: NF-kB; JAK/STAT; Wnt/Beta-catenin; MAPK; AKT
Diagram labels: Legend; ARTD family members and signaling pathways; AKT; mTORC1; mTORC2; Nucleus; Signalosome
References:
- Boehi F et al. (2021) Interplay between ADP-ribosyltransferases and essential cell signaling pathways controls cellular responses. Cell Discov. PMID 34725336